A KEGG organism pathway
Organism: Ictidomys tridecemlineatus (thirteen-lined ground squirrel) (Eukaryotes > Animals > Mammals > Rodents)
The steps and any description are KEGG's general ones. This genome's genes are matched to them by orthology.

## Interactions and regulation (reference wiring, genes placed by orthology)
Key: -> activation, -| inhibition, => induced expression, =| repressed expression, --- binding, -+- dissociation, ..> indirect effect, -/- lost interaction, ... state change.
Prostaglandin E2 -> Ptger2/Ptger4
Ptger2/Ptger4 -> 101967288 [GNAS]/101971027 [GNAS]
101967288 [GNAS]/101971027 [GNAS] -> Adcy1 group (Adcy1, Adcy2, Adcy3, Adcy4, Adcy5, Adcy6, Adcy7, Adcy8, Adcy9)
Adcy1 group -> 3',5'-Cyclic AMP
3',5'-Cyclic AMP -> Prkaca/Prkacb
Prkaca/Prkacb -> Trpv1 (phosphorylation)
Prkaca/Prkacb -> Trpv4 (indirect effect)
Prkaca/Prkacb -| Trpm8 (indirect effect)
Serotonin -> Htr2b/Htr2a/Htr2c
Htr2b/Htr2a/Htr2c -> 101971998 [GNAQ]
101971998 [GNAQ] -> Pla2g4b group (Pla2g4b, Pla2g4d, Pla2g4a, Pla2g4e, Pla2g4f, Pla2g4c, Pla2g6); Plcb1 group (Plcb1, Plcb2, Plcb3, Plcb4)
Pla2g4b group -> Arachidonate
Plcb1 group -> D-myo-Inositol 1,4,5-trisphosphate; Diacylglycerol
D-myo-Inositol 1,4,5-trisphosphate -> Itpr1/Itpr2/Itpr3
Diacylglycerol -> Prkce
Prkce -> Ppp1cb/Ppp1cc/Ppp1ca; Trpv1
Prkce -> Trpa1 (phosphorylation)
Ppp1cb/Ppp1cc/Ppp1ca -| Trpm8 (dephosphorylation)
Kng1 -> Bdkrb1/Bdkrb2
Bdkrb1/Bdkrb2 -> 101971998 [GNAQ]
Pla2g4b group -> Arachidonate/(5Z,7E,9E,14Z,17Z)-Icosapentaenoate; Lysophospholipid
Arachidonate/(5Z,7E,9E,14Z,17Z)-Icosapentaenoate -| Trpm8
Lysophospholipid -> Trpm8
5,6-EET/8,9-EET -> Trpv4
F2rl1 -> 101971998 [GNAQ]
Diacylglycerol -> Prkca group (Prkca, Prkcb, Prkcg, Prkcd, Prkce, Prkch, Prkcq, 101967343 [PRKCH])
Prkca group -> Trpv4 (phosphorylation)
Histamine -> Hrh1
Hrh1 -> 101971998 [GNAQ]
ATP -> P2ry2
P2ry2 -> 101971998 [GNAQ]
Calcium cation -> Prkce; Trpa1
12(S)-HPETE -> Trpv1
H+ -> Trpv1; Asic1 group (Asic1, Asic2, Asic3, Asic4, Asic5)
Calcium cation -> Trpv1; Calm1 group (Calm1, Calml6, Calm2, Calml4, Calml5, Calm3, 101975217 [CALM], 101976513 [CALM])
Calm1 group -> Camk2b group (Camk2b, Camk2a, Camk2g, Camk2d)
Camk2b group -> Trpv1 (phosphorylation)
Capsaicin -> Trpv1
12(S)-HPETE/15(S)-HPETE/5(S)-HETE -> Trpv1
Phorbol -> Trpv4
Il1b -> Il1r1/Il1rap
Il1r1/Il1rap -> Map2k3 (indirect effect)
Map2k3 -> Mapk11 group (Mapk11, Mapk12, Mapk13, Mapk14, Mapk8, Mapk10, Mapk9)
Mapk11 group -> Trpv1 (indirect effect)
Resiniferatoxin -> Trpv1
N-Arachidonyldopamine -> Trpv1
Anandamide -> Trpv1
Ethanol -> Trpv1
Igf1 -> Trpv2
(-)-Menthol -> Trpm8
Icilin -> Trpm8
1,8-Cineole -> Trpm8
Cinnamaldehyde -> Trpa1
Allyl isothiocyanate -> Trpa1
Allicin -> Trpa1
Ngf -> Ntrk1
Ntrk1 -> Plcg1/Plcg2; Pik3cb group (Pik3cb, Pik3ca, Pik3cd, Pik3r1, Pik3r2, Pik3r3, 101962660 [PIK3CA_B_D], 101965906 [PIK3CA_B_D], 101968896 [PIK3CA_B_D])
Pik3cb group -> Prkcd
Prkcd -> Src
Src -> Trpv1 (phosphorylation)
Trpv1 -> Trpv1 (indirect effect)
Plcg1/Plcg2 -> Diacylglycerol; D-myo-Inositol 1,4,5-trisphosphate
Prkce -> Trpv1 (phosphorylation)
Icilin -> Trpa1

## Genes
101963157: arachidonate 12-lipoxygenase [K00458; EC 1.13.11.31]
101963440: arachidonate 12-lipoxygenase [K00458; EC 1.13.11.31]
101962660: phosphatidylinositol-4,5-bisphosphate 3-kinase catalytic subunit alpha/beta/delta [K00922; EC 2.7.1.153]
101965906: phosphatidylinositol-4,5-bisphosphate 3-kinase catalytic subunit alpha/beta/delta [K00922; EC 2.7.1.153]
101968896: phosphatidylinositol-4,5-bisphosphate 3-kinase catalytic subunit alpha/beta/delta [K00922; EC 2.7.1.153]
Pik3cb (101970750): phosphatidylinositol 4,5-bisphosphate 3-kinase catalytic subunit beta isoform [K00922; EC 2.7.1.153]
Pik3ca (101976353): phosphatidylinositol 4,5-bisphosphate 3-kinase catalytic subunit alpha isoform [K00922; EC 2.7.1.153]
Pik3cd (101978230): phosphatidylinositol 4,5-bisphosphate 3-kinase catalytic subunit delta isoform isoform X1 [K00922; EC 2.7.1.153]
Plcg1 (101955103): 1-phosphatidylinositol 4,5-bisphosphate phosphodiesterase gamma-1 [K01116; EC 3.1.4.11]
Calm1 (101967074): calmodulin-1 [K02183]
Calml6 (101972436): calmodulin-like protein 6 [K02183]
Calm2 (101972472): calmodulin-2 [K02183]
101975217: calmodulin [K02183]
Calml4 (101975260): calmodulin-like protein 4 isoform X1 [K02183]
101976513: calmodulin [K02183]
Calml5 (101976794): calmodulin-like protein 5 [K02183]
Calm3 (101978138): calmodulin-3 isoform X2 [K02183]
Ngf (101977479): beta-nerve growth factor [K02582]
Pik3r1 (101962360): phosphatidylinositol 3-kinase regulatory subunit alpha isoform X1 [K02649]
Pik3r2 (101964684): phosphatidylinositol 3-kinase regulatory subunit beta [K02649]
Pik3r3 (101972903): phosphatidylinositol 3-kinase regulatory subunit gamma [K02649]
Prkca (101970466): protein kinase C alpha type [K02677; EC 2.7.11.13]
Ntrk1 (101961072): high affinity nerve growth factor receptor [K03176; EC 2.7.10.1]
Kng1 (101972398): kininogen [K03898]
Bdkrb1 (101967024): B1 bradykinin receptor [K03915]
Bdkrb2 (101958314): B2 bradykinin receptor [K03916]
Hrh1 (101978224): histamine H1 receptor [K04149]
Htr2b (101958484): 5-hydroxytryptamine receptor 2B [K04157]
Htr2a (101974677): 5-hydroxytryptamine receptor 2A isoform X1 [K04157]
Htr2c (101976815): 5-hydroxytryptamine receptor 2C [K04157]
F2rl1 (101957350): coagulation factor II (thrombin) receptor-like 1 [K04234]
Ptger2 (101974140): prostaglandin E receptor 2 [K04259]
Ptger4 (101957716): prostaglandin E receptor 4 [K04261]
P2ry2 (101970733): P2Y purinoceptor 2 [K04269]
Prkaca (101963269): cAMP-dependent protein kinase catalytic subunit alpha [K04345; EC 2.7.11.11]
Prkacb (101967689): cAMP-dependent protein kinase catalytic subunit beta isoform X1 [K04345; EC 2.7.11.11]
Il1r1 (101961871): interleukin-1 receptor type 1 [K04386]
Map2k3 (101960440): dual specificity mitogen-activated protein kinase kinase 3 isoform X1 [K04432; EC 2.7.12.2]
Mapk8 (101963371): mitogen-activated protein kinase 8 isoform X2 [K04440; EC 2.7.11.24]
Mapk10 (101976523): mitogen-activated protein kinase 10 isoform X1 [K04440; EC 2.7.11.24]
Mapk9 (101978549): mitogen-activated protein kinase 9 isoform X2 [K04440; EC 2.7.11.24]
Mapk11 (101963453): mitogen-activated protein kinase 11 [K04441; EC 2.7.11.24]
Mapk12 (101963744): mitogen-activated protein kinase 12 isoform X1 [K04441; EC 2.7.11.24]
Mapk13 (101965101): mitogen-activated protein kinase 13 isoform X2 [K04441; EC 2.7.11.24]
Mapk14 (101965394): mitogen-activated protein kinase 14 isoform X1 [K04441; EC 2.7.11.24]
Camk2b (101958827): calcium/calmodulin-dependent protein kinase type II subunit beta isoform X1 [K04515; EC 2.7.11.17]
Camk2a (101963322): calcium/calmodulin-dependent protein kinase type II subunit alpha isoform X1 [K04515; EC 2.7.11.17]
Camk2g (101968534): calcium/calmodulin-dependent protein kinase type II subunit gamma isoform X6 [K04515; EC 2.7.11.17]
Camk2d (101974296): calcium/calmodulin-dependent protein kinase type II subunit delta isoform X9 [K04515; EC 2.7.11.17]
Il1b (101963670): interleukin-1 beta [K04519]
101967288: guanine nucleotide-binding protein G(s) subunit alpha [K04632]
101971027: guanine nucleotide-binding protein G(s) subunit alpha [K04632]
101971998: guanine nucleotide-binding protein G(q) subunit alpha [K04634]
Il1rap (101971481): interleukin 1 receptor accessory protein [K04723]
Asic2 (101974004): acid-sensing ion channel 2 [K04828]
Asic1 (101954728): acid-sensing ion channel 1 [K04829]
Asic3 (101977552): acid-sensing ion channel 3 [K04830]
Asic4 (101972877): acid-sensing ion channel 4 [K04831]
Asic5 (101973830): acid-sensing ion channel 5 [K04832]
Itpr1 (101962775): inositol 1,4,5-trisphosphate receptor type 1 isoform X9 [K04958]
Itpr2 (101962301): inositol 1,4,5-trisphosphate receptor type 2 isoform X1 [K04959]
Itpr3 (101975553): inositol 1,4,5-trisphosphate receptor type 3 isoform X2 [K04960]
Trpv2 (101959400): transient receptor potential cation channel subfamily V member 2 [K04971]
Trpv4 (101960739): transient receptor potential cation channel subfamily V member 4 [K04973]
Trpm8 (101972862): transient receptor potential cation channel subfamily M member 8 [K04983]
Trpa1 (101967889): transient receptor potential cation channel subfamily A member 1 [K04984]
Trpv1 (101975162): transient receptor potential cation channel subfamily V member 1 [K05222]
Igf1 (101968890): insulin-like growth factor I isoform X2 [K05459]
Src (101962014): proto-oncogene tyrosine-protein kinase Src isoform X3 [K05704; EC 2.7.10.2]
Plcb1 (101954421): 1-phosphatidylinositol 4,5-bisphosphate phosphodiesterase beta-1 isoform X1 [K05858; EC 3.1.4.11]
Plcb2 (101958232): 1-phosphatidylinositol 4,5-bisphosphate phosphodiesterase beta-2 isoform X1 [K05858; EC 3.1.4.11]
Plcb3 (101961077): 1-phosphatidylinositol 4,5-bisphosphate phosphodiesterase beta-3 isoform X1 [K05858; EC 3.1.4.11]
Plcb4 (101978560): 1-phosphatidylinositol 4,5-bisphosphate phosphodiesterase beta-4 [K05858; EC 3.1.4.11]
Plcg2 (101973111): 1-phosphatidylinositol 4,5-bisphosphate phosphodiesterase gamma-2 [K05859; EC 3.1.4.11]
Prkcd (101956315): protein kinase C delta type isoform X4 [K06068; EC 2.7.11.13]
Ppp1cb (101961510): serine/threonine-protein phosphatase PP1-beta catalytic subunit [K06269; EC 3.1.3.16]
Ppp1cc (101966333): serine/threonine-protein phosphatase PP1-gamma catalytic subunit [K06269; EC 3.1.3.16]
Ppp1ca (101974405): serine/threonine-protein phosphatase PP1-alpha catalytic subunit [K06269; EC 3.1.3.16]
101964311: cytochrome P450 family 2 subfamily C [K07413; EC 1.14.14.1]
101971054: cytochrome P450 family 2 subfamily C [K07413; EC 1.14.14.1]
101972885: cytochrome P450 family 2 subfamily C [K07413; EC 1.14.14.1]
101976375: cytochrome P450 family 2 subfamily C [K07413; EC 1.14.14.1]
101976849: cytochrome P450 family 2 subfamily C [K07413; EC 1.14.14.1]
101977482: cytochrome P450 family 2 subfamily C [K07413; EC 1.14.14.1]
101978322: cytochrome P450 family 2 subfamily C [K07413; EC 1.14.14.1]
Cyp2j2 (101954639): cytochrome P450 family 2 subfamily J [K07418; EC 1.14.14.1, 1.14.14.73, 1.14.14.74, 1.14.14.75]
101978105: cytochrome P450 family 2 subfamily J [K07418; EC 1.14.14.1, 1.14.14.73, 1.14.14.74, 1.14.14.75]
101955536: long-chain fatty acid omega-monooxygenase [K07425; EC 1.14.14.80]
101977410: long-chain fatty acid omega-monooxygenase [K07425; EC 1.14.14.80]
101977879: long-chain fatty acid omega-monooxygenase [K07425; EC 1.14.14.80]
Adcy1 (101964920): adenylate cyclase type 1 [K08041; EC 4.6.1.1]
Adcy2 (101968846): adenylate cyclase type 2 isoform X1 [K08042; EC 4.6.1.1]
Adcy3 (101960649): adenylate cyclase type 3 [K08043; EC 4.6.1.1]
Adcy4 (101960436): adenylate cyclase type 4 isoform X1 [K08044; EC 4.6.1.1]
Adcy5 (101977788): adenylate cyclase type 5 isoform X1 [K08045; EC 4.6.1.1]
Adcy6 (101966810): adenylate cyclase type 6 isoform X1 [K08046; EC 4.6.1.1]
Adcy7 (101966082): adenylate cyclase type 7 isoform X1 [K08047; EC 4.6.1.1]
Adcy8 (101954767): adenylate cyclase type 8 isoform X1 [K08048; EC 4.6.1.1]
Adcy9 (101974517): adenylate cyclase type 9 [K08049; EC 4.6.1.1]
Pla2g4b (101955436): cytosolic phospholipase A2 beta isoform X1 [K16342; EC 3.1.1.4]
Pla2g4d (101956312): cytosolic phospholipase A2 delta isoform X2 [K16342; EC 3.1.1.4]
Pla2g4a (101958450): cytosolic phospholipase A2 [K16342; EC 3.1.1.4]
Pla2g4e (101972153): cytosolic phospholipase A2 epsilon isoform X1 [K16342; EC 3.1.1.4]
Pla2g4f (101972421): cytosolic phospholipase A2 zeta isoform X2 [K16342; EC 3.1.1.4]
Pla2g4c (101973859): cytosolic phospholipase A2 gamma isoform X1 [K16342; EC 3.1.1.4]
Pla2g6 (101968308): 85/88 kDa calcium-independent phospholipase A2 isoform X2 [K16343; EC 3.1.1.4]
Prkce (101976441): protein kinase C epsilon type isoform X1 [K18050; EC 2.7.11.13]
101967343: protein kinase C eta type-like [K18051; EC 2.7.11.13]
Prkch (101971011): (RefSeq) protein kinase C eta type [K18051; EC 2.7.11.13]
Prkcq (101972917): protein kinase C theta type isoform X1 [K18052; EC 2.7.11.13]
Prkcb (101954994): protein kinase C beta type [K19662; EC 2.7.11.13]
Prkcg (101964638): protein kinase C gamma type [K19663; EC 2.7.11.13]

Name of this pathway: Inflammatory mediator regulation of TRP channels - Ictidomys tridecemlineatus (thirteen-lined ground squirrel)
KEGG pathway iti04750
Class: Organismal Systems > Sensory system

The TRP channels that exhibit a unique response to temperature have been given the name thermo-TRPs. Among all thermo- TRP channels, TRPV1-4, TRPM8, and TRPA1 are expressed in subsets of nociceptive dorsal root ganglion (DRG) neuron cell bodies including their peripheral and central projections. These channels can be modulated indirectly by inflammatory mediators such as PGE2, bradykinin, ATP, NGF, and proinflammatory cytokines that are generated during tissue injury. While the noxious heat receptor TRPV1 is sensitized (that is, their excitability can be increased) by post-translational modifications upon activation of G-protein coupled receptors (GPCRs) or tyrosine kinase receptors, the receptors for inflammatory mediators, the same action appears to mainly desensitize TRPM8, the main somatic innocuous cold sensor. This aforementioned sensitization could allow the receptor to become active at body temperature, so it not only contributes toward thermal hypersensitivity but also is possibly a substrate for ongoing persistent pain.
